Organism: Fontimonas thermophila. Proteins placed by automatic annotation (unreviewed entries).

Sub-pathway: L-serine from 3-phospho-D-glycerate
Step 2 of 3: phosphoserine transaminase (EC 2.6.1.52). Genes: serC (SAMN04488120_10272, A0A1I2HNB5)
  O-phospho-L-serine + 2-oxoglutarate = 3-phosphooxypyruvate + L-glutamate [RHEA:14329]
  4-(phosphooxy)-L-threonine + 2-oxoglutarate = (R)-3-hydroxy-2-oxo-4-phosphooxybutanoate + L-glutamate [RHEA:16573]

Pathway: L-serine biosynthesis (amino-acid biosynthesis) in Fontimonas thermophila.
